O-Antigen nucleotide sugar biosynthesis - Cotesia glomerata
KEGG pathway cglo00541
Organism: Cotesia glomerata (Eukaryotes > Animals > Insects > Hymenoptera)
Derived from the reference map by orthology, which does not show that the pathway is active here.
Only part of this genome's gene assignments is listed here.
Class: Metabolism > Glycan biosynthesis and metabolism

Reactions
- UDP-glucose => UDP-glucuronate. UDP-glucose + H2O + 2 NAD+ <=> UDP-glucuronate + 2 NADH + 2 H+ (R00286, EC 1.1.1.22). Catalysed by UDPglucose 6-dehydrogenase: sgl (123259787).
- N-Acetylneuraminate 9-phosphate => N-Acetylneuraminate. N-Acetylneuraminate 9-phosphate + H2O <=> N-Acetylneuraminate + Orthophosphate (R01805, EC 3.1.3.29). Catalysed by N-acylneuraminate-9-phosphatase: 123267712.
- GDP-mannose => GDP-4-dehydro-6-deoxy-D-mannose. GDP-mannose <=> GDP-4-dehydro-6-deoxy-D-mannose + H2O (R00888, EC 4.2.1.47). Catalysed by GDPmannose 4,6-dehydratase: Gmd (123274436).
- D-Mannose 1-phosphate <=> GDP-mannose. GTP + D-Mannose 1-phosphate <=> Diphosphate + GDP-mannose (R00885, EC 2.7.7.13). Catalysed by mannose-1-phosphate guanylyltransferase: Gmppa (123267617), Gmppb (123274819).
- N-Acetylneuraminate => N-Acetyl-D-mannosamine. N-Acetylneuraminate <=> N-Acetyl-D-mannosamine + Pyruvate (R01811, EC 4.1.3.3). Catalysed by N-acetylneuraminate lyase: 123262475.
- D-Glucose 1-phosphate <=> UDP-glucose. UTP + D-Glucose 1-phosphate <=> Diphosphate + UDP-glucose (R00289, EC 2.7.7.9). Catalysed by UTP--glucose-1-phosphate uridylyltransferase: UGP (123273226).
- N-Acetyl-alpha-D-glucosamine 1-phosphate => UDP-N-acetyl-alpha-D-glucosamine. UTP + N-Acetyl-alpha-D-glucosamine 1-phosphate <=> Diphosphate + UDP-N-acetyl-alpha-D-glucosamine (R00416, EC 2.7.7.23). Catalysed by UDP-N-acetylglucosamine/UDP-N-acetylgalactosamine diphosphorylase: mmy (123265719).
